# Photosynthesis > photophosphorylation > cytochrome b6/f complex > assembly > CCB cytochrome b6 maturation system (system IV)

Organism: Elaeis guineensis
Source: MapMan bin assignment (PLAZA 5.0)

Photosynthesis > photophosphorylation > cytochrome b6/f complex > assembly > CCB cytochrome b6 maturation system (system IV) > assembly factor (CCB1) (1):
- p5.00_sc00057_p0093

Photosynthesis > photophosphorylation > cytochrome b6/f complex > assembly > CCB cytochrome b6 maturation system (system IV) > assembly factor (CCB2) (1):
- p5.00_sc00002_p0357

Photosynthesis > photophosphorylation > cytochrome b6/f complex > assembly > CCB cytochrome b6 maturation system (system IV) > assembly factor (CCB3) (1):
p5.00_sc00103_p0048

Photosynthesis > photophosphorylation > cytochrome b6/f complex > assembly > CCB cytochrome b6 maturation system (system IV) > assembly factor (CCB4) (1):
p5.00_sc00469_p0001

Identifier: 1.1.2.9.1
Parent bin: Photosynthesis > photophosphorylation > cytochrome b6/f complex > assembly
Child terms with annotated genes: Photosynthesis > photophosphorylation > cytochrome b6/f complex > assembly > CCB cytochrome b6 maturation system (system IV) > assembly factor (CCB1) (1); Photosynthesis > photophosphorylation > cytochrome b6/f complex > assembly > CCB cytochrome b6 maturation system (system IV) > assembly factor (CCB2) (1); Photosynthesis > photophosphorylation > cytochrome b6/f complex > assembly > CCB cytochrome b6 maturation system (system IV) > assembly factor (CCB3) (1); Photosynthesis > photophosphorylation > cytochrome b6/f complex > assembly > CCB cytochrome b6 maturation system (system IV) > assembly factor (CCB4) (1)
